Inositol phosphate metabolism - Methanoculleus submarinus
KEGG pathway msum00562
Organism: Methanoculleus submarinus (Prokaryotes > Archaea > Methanobacteriota > Methanoculleus)
The steps and any description are KEGG's general ones. This genome's genes are matched to them by orthology.
Class: Metabolism > Carbohydrate metabolism

Reactions:
- 1D-myo-Inositol 3-phosphate => myo-Inositol. 1D-myo-Inositol 3-phosphate + H2O <=> myo-Inositol + Orthophosphate (R01187, EC 3.1.3.25). Catalysed by myo-inositol-1(or 4)-monophosphatase: OH143_11560.
- Inositol 1-phosphate => myo-Inositol. Inositol 1-phosphate + H2O <=> myo-Inositol + Orthophosphate (R01185, EC 3.1.3.25). Catalysed by myo-inositol-1(or 4)-monophosphatase: OH143_11560.
- Glycerone phosphate => D-Glyceraldehyde 3-phosphate. D-Glyceraldehyde 3-phosphate <=> Glycerone phosphate (R01015, EC 5.3.1.1). Catalysed by triosephosphate isomerase (TIM): tpiA (OH143_00690).
- myo-Inositol 4-phosphate => myo-Inositol. myo-Inositol 4-phosphate + H2O <=> myo-Inositol + Orthophosphate (R01186, EC 3.1.3.25). Catalysed by myo-inositol-1(or 4)-monophosphatase: OH143_11560.
- D-Glucose 6-phosphate <=> 1D-myo-Inositol 3-phosphate (R07324, EC 5.5.1.4). Catalysed by myo-inositol-1-phosphate synthase: OH143_11595.

Compounds on the reference map, across all species:
Acetyl-CoA; D-Glucose 6-phosphate; Glycerone phosphate; D-Glyceraldehyde 3-phosphate; myo-Inositol; D-Glucuronate; 3-Oxopropanoate; D-Tagaturonate; 1,2-Diacyl-sn-glycerol; 2,4,6/3,5-Pentahydroxycyclohexanone; Inositol 1-phosphate; 1-Phosphatidyl-D-myo-inositol; Phytic acid; 1D-myo-Inositol 1,4-bisphosphate; 1D-myo-Inositol 1,3,4-trisphosphate; D-myo-Inositol 1,4,5-trisphosphate; 1D-myo-Inositol 1,3,4,5-tetrakisphosphate; 1-Phosphatidyl-1D-myo-inositol 4-phosphate; 1D-myo-Inositol 1,3,4,5,6-pentakisphosphate; myo-Inositol 4-phosphate; D-Bornesitol; L-Bornesitol; 1D-myo-Inositol 3-phosphate; D-myo-Inositol 1,3-bisphosphate; D-myo-Inositol 3,4-bisphosphate; 3D-3,5/4-Trihydroxycyclohexane-1,2-dione; 1D-myo-Inositol 1,3,4,6-tetrakisphosphate; 1D-myo-Inositol 3,4,5,6-tetrakisphosphate; 1-Phosphatidyl-1D-myo-inositol 3-phosphate; D-myo-Inositol 1,2,4,5,6-pentakisphosphate; Inositol 1,2,3,5,6-pentakisphosphate; 1-Phosphatidyl-D-myo-inositol 4,5-bisphosphate; Phosphatidylinositol-3,4,5-trisphosphate; scyllo-Inositol; 2-Deoxy-5-keto-D-gluconic acid; 2-Deoxy-5-keto-D-gluconic acid 6-phosphate; 1-Phosphatidyl-1D-myo-inositol 3,4-bisphosphate; 1D-myo-Inositol 1,4,5,6-tetrakisphosphate; 1-Phosphatidyl-1D-myo-inositol 3,5-bisphosphate; 1-Phosphatidyl-1D-myo-inositol 5-phosphate; 5-Deoxy-D-glucuronate; CDP-1L-myo-inositol; Bis(1L-myo-inositol)-3,1'-phosphate 1-phosphate; 1D-chiro-Inositol; 1-Keto-D-chiro-inositol; 3-Dehydro-scyllo-inosose; 5-Dehydro-L-gluconate

Related pathways:
- Glycolysis / Gluconeogenesis; Citrate cycle (TCA cycle); Pentose and glucuronate interconversions; Glycerophospholipid metabolism
